Inositol phosphate metabolism in Corynebacterium pseudogenitalium ATCC 33035
Subsystem of AGORA2 Corynebacterium pseudogenitalium ATCC 33035, a genome-scale metabolic model of Corynebacterium pseudogenitalium ATCC 33035, version 2.01. It holds 4 reactions and 2 genes.

1. Myo-inositol-1-phosphate isomerase, EC 5.5.1.4
   1D-myo-inositol 1-phosphate(2-) ⇌ D-Glucose 6-phosphate  (cytosol)
   Genes: HMPREF0305_RS11470
   MetaNetX MNXR69445

2. Myo-Inositol 1-Phosphatase, EC 3.1.3.25
   H2O + 1D-myo-inositol 1-phosphate(2-) → myo-inositol + phosphate  (cytosol)
   Genes: HMPREF0305_RS08490
   Rhea 27673; KEGG R01185; MetaNetX MNXR101570

3. Myo-Inositol 3-Phosphatase, EC 3.1.3.25
   H2O + 1D-myo-inositol 3-phosphate(2-) → myo-inositol + phosphate  (cytosol)
   Genes: HMPREF0305_RS08490
   Rhea 30742; KEGG R01187; MetaNetX MNXR101574

4. Myo-Inositol 4-Phosphatase, EC 3.1.3.25
   H2O + 1D-myo-inositol 4-phosphate(2-) → myo-inositol + phosphate  (cytosol)
   Genes: HMPREF0305_RS08490
   Rhea 30738; KEGG R01186; MetaNetX MNXR101579

Genes: HMPREF0305_RS11470, HMPREF0305_RS08490